L-proline biosynthesis in Schizopora paradoxa

Class: Amino-acid biosynthesis. Proteins placed by automatic annotation (unreviewed entries).

Sub-pathway: L-glutamate 5-semialdehyde from L-glutamate
Step 2 of 2: glutamate-5-semialdehyde dehydrogenase (EC 1.2.1.41). Genes: SCHPADRAFT_829150 (A0A0H2RM89)
  L-glutamate 5-semialdehyde + phosphate + NADP(+) = L-glutamyl 5-phosphate + NADPH + H(+) [RHEA:19541]

Sub-pathway: L-glutamate 5-semialdehyde from L-ornithine
Step 1 of 1: ornithine aminotransferase (EC 2.6.1.13). Genes: SCHPADRAFT_846032 (A0A0H2S175)
  a 2-oxocarboxylate + L-ornithine = L-glutamate 5-semialdehyde + an L-alpha-amino acid [RHEA:13877]

Sub-pathway: L-proline from L-glutamate 5-semialdehyde
Step 1 of 1: pyrroline-5-carboxylate reductase (EC 1.5.1.2). Genes: SCHPADRAFT_993511 (A0A0H2SNJ0)
  L-proline + NADP(+) = (S)-1-pyrroline-5-carboxylate + NADPH + 2 H(+) [RHEA:14109]
